MapMan bin: Protein homeostasis > ubiquitin-proteasome system > ubiquitin-fold protein deconjugation > RUB deconjugation > COP9 signalosome complex > component CSN2
Species: Tripterygium wilfordii
Database: MapMan bin assignment (PLAZA 5.0)
Identifier: 19.2.3.3.1.2
Parent bin: Protein homeostasis > ubiquitin-proteasome system > ubiquitin-fold protein deconjugation > RUB deconjugation > COP9 signalosome complex

Genes assigned to this bin (2):
- TWI79G0192
- TWI75G1397
